Glutamate metabolism in Brachyspira aalborgi PC3997IV
Subsystem of AGORA2 Brachyspira aalborgi PC3997IV, a genome-scale metabolic model of Brachyspira aalborgi PC3997IV, version 2.01. It holds 5 reactions and 8 genes.

reaction | equation | compartment | EC | gene rule | PMID
glutamate racemase | D-Glutamate <=> L-glutamate | cytosol | 5.1.1.3 | Brachyspira_aalborgi_PC3997IV__.RAST.CDS.2501 | -
Glutamine Synthetase | ATP + L-glutamate + Ammonium => ADP + L-glutamine + H+ + phosphate | cytosol | 6.3.1.2 | Brachyspira_aalborgi_PC3997IV__.RAST.CDS.1189 | -
glutaminase | L-glutamine + H2O => L-glutamate + Ammonium | cytosol | 1.4.1.13, 1.4.7.1, 3.5.1.2, 3.5.1.38, 4.3.3.6, 6.3.4.2, 6.3.5.2, 6.3.5.4, 6.3.5.5 | Brachyspira_aalborgi_PC3997IV__.RAST.CDS.523 or Brachyspira_aalborgi_PC3997IV__.RAST.CDS.2481 | -
glutamate dehydrogenase (NADP) | L-glutamate + H2O + NADP+ <=> 2-Oxoglutarate + H+ + NADPH + Ammonium | cytosol | 1.4.1.4 | Brachyspira_aalborgi_PC3997IV__.RAST.CDS.1294 | -
L-Glutamate:NADP+ oxidoreductase (transaminating) | 2 L-glutamate + NADP+ <=> 2-Oxoglutarate + L-glutamine + H+ + NADPH | cytosol | 1.4.1.13 | (Brachyspira_aalborgi_PC3997IV__.RAST.CDS.1209 or Brachyspira_aalborgi_PC3997IV__.RAST.CDS.1625) and Brachyspira_aalborgi_PC3997IV__.RAST.CDS.2127 | -

Genes: Brachyspira_aalborgi_PC3997IV__.RAST.CDS.1189, Brachyspira_aalborgi_PC3997IV__.RAST.CDS.1294, Brachyspira_aalborgi_PC3997IV__.RAST.CDS.523, Brachyspira_aalborgi_PC3997IV__.RAST.CDS.2481, Brachyspira_aalborgi_PC3997IV__.RAST.CDS.1209, Brachyspira_aalborgi_PC3997IV__.RAST.CDS.1625, Brachyspira_aalborgi_PC3997IV__.RAST.CDS.2127, Brachyspira_aalborgi_PC3997IV__.RAST.CDS.2501